Organism: Cellulomonas hominis. Proteins placed by automatic annotation (unreviewed entries).

Member: aconitate hydratase (EC 4.2.1.3). Genes: acnA (CHO01_12610, A0A511FA97)
  citrate = D-threo-isocitrate [RHEA:10336]
Member: 3-isopropylmalate dehydratase (EC 4.2.1.33). Genes: leuC (CHO01_15510, A0A511FB36)
  (2R,3S)-3-isopropylmalate = (2S)-2-isopropylmalate [RHEA:32287]

Pathway: propanoate degradation (organic acid metabolism) in Cellulomonas hominis.
